Heme synthesis in Burkholderia cenocepacia MC0 3
Subsystem of AGORA2 Burkholderia cenocepacia MC0 3, a genome-scale metabolic model of Burkholderia cenocepacia MC0 3, version 2.01. It holds 9 reactions and 10 genes.

1. Ferrochelatase, Cytosol (FCLTc)
   Fe2+ + Protoporphyrin -> 2 H+ + Protoheme  (cytosol)
   Genes: BCENMC03_RS03655

2. Heme O synthase (HEMEOS), EC 2.5.1.-
   Farnesyl diphosphate + H2O + Protoheme -> Heme O + Diphosphate  (cytosol)
   Genes: BCENMC03_RS14430

3. glutamate-1-semialdehyde aminotransferase (G1SAT), EC 5.4.3.8
   L-Glutamate 1-semialdehyde <-> 5-Amino-4-oxopentanoate  (cytosol)
   Genes: BCENMC03_RS04685

4. Porphobilinogen Synthase (PPBNGS), EC 4.2.1.24
   2 5-Amino-4-oxopentanoate -> 2 H2O + H+ + Porphobilinogen  (cytosol)
   Genes: BCENMC03_RS01860

5. Hydroxymethylbilane Synthase (HMBS), EC 2.5.1.61, 4.3.1.8
   H2O + 4 Porphobilinogen -> Hydroxymethylbilane + 4 Ammonium  (cytosol)
   Genes: BCENMC03_RS12330

6. Uroporphyrinogen-Iii Synthase (UPP3S), EC 4.2.1.75
   Hydroxymethylbilane -> H2O + Uroporphyrinogen III  (cytosol)
   Genes: BCENMC03_RS12325 or (BCENMC03_RS18210 or WP_011548109.1)

7. Uroporphyrinogen Decarboxylase (Uroporphyrinogen Iii) (UPPDC1), EC 4.1.1.37
   4 H+ + Uroporphyrinogen III -> 4 CO2 + Coproporphyrinogen III  (cytosol)
   Genes: BCENMC03_RS00665

8. Coproporphyrinogen Oxidase (O2 Required) (CPPPGO), EC 1.3.3.3
   Coproporphyrinogen III + 2 H+ + O2 -> 2 CO2 + 2 H2O + Protoporphyrinogen IX  (cytosol)
   Genes: BCENMC03_RS11765

9. uroporphyrinogen decarboxylase (uroporphyrinogen I) (UPPDC2b), EC 4.1.1.37
   UroporphyrinogenI + 4 H+ -> 4 CO2 + Coproporphyrinogen I  (cytosol)
   Genes: BCENMC03_RS00665

Genes: BCENMC03_RS11765, BCENMC03_RS03655, BCENMC03_RS04685, BCENMC03_RS14430, BCENMC03_RS12330, BCENMC03_RS01860, BCENMC03_RS12325, BCENMC03_RS18210, WP_011548109.1, BCENMC03_RS00665